5-methoxycarbonylmethyl-2-thiouridine-tRNA biosynthesis in Caloenas nicobarica

Class: tRNA modification. Proteins placed by automatic annotation (unreviewed entries).

Member: tRNA carboxymethyluridine synthase (EC 2.3.1.311). Genes: Elp3 (CALNIC_R05101, A0A7K6TAP4)
  uridine(34) in tRNA + acetyl-CoA + S-adenosyl-L-methionine + H2O = 5-(carboxymethyl)uridine(34) in tRNA + 5'-deoxyadenosine + L-methionine + CoA + 2 H(+) [RHEA:61020]
Other members. Genes: Elp4 (CALNIC_R01654, A0A7K6SK91), Elp6 (CALNIC_R00044, A0A7K6SUX6), Elp2 (CALNIC_R07614, A0A7K6T2A1), Urm1 (CALNIC_R02847, A0A7K6T7Q0)
